A KEGG organism pathway
Organism: Alloalcanivorax dieselolei (Prokaryotes > Bacteria > other Gammaproteobacteria > Alloalcanivorax)
Genes are placed on KEGG's reference pathway by orthology. The organism may not use every step.

Genes:
* B5T_00281: 5-formyltetrahydrofolate cyclo-ligase family protein [K01934; EC 6.3.3.2]
* folA (B5T_00469): Protein containing dihydrofolate reductase region domain [K00287; EC 1.5.1.3]
* glyA (B5T_00815): Serine hydroxymethyltransferase 3 [K00600; EC 2.1.2.1]
* thyA (B5T_00468): Thymidylate synthase [K00560; EC 2.1.1.45]
* metH (B5T_02222): Dihydropteroate synthase [K00548; EC 2.1.1.13]

Name of this pathway: Folate transport and metabolism - Alloalcanivorax dieselolei
KEGG pathway adi04981
Class: Organismal Systems > Digestive system
